7,8-dihydroneopterin triphosphate biosynthesis in Desulfosporosinus youngiae DSM 17734

Class: Cofactor biosynthesis. Proteins placed by automatic annotation (unreviewed entries).

Sub-pathway: 7,8-dihydroneopterin triphosphate from GTP
Step 1 of 1: GTP cyclohydrolase I (EC 3.5.4.16). Genes: folE (DesyoDRAFT_3045, H5XVK6)
  GTP + H2O = 7,8-dihydroneopterin 3'-triphosphate + formate + H(+) [RHEA:17473]
